# Protein homeostasis > ubiquitin-proteasome system > ubiquitin-fold protein conjugation > Cullin-based ubiquitylation complexes > CUL4-DDB1 E3 ubiquitin ligase complexes > substrate adaptor activities > COP1-SPA substrate adaptor subcomplex > component COP1

Organism: Brachypodium distachyon
Source: MapMan bin assignment (PLAZA 5.0)

Genes assigned to this bin (1):
- LOC100827481 (E3 ubiquitin-protein ligase COP1)

Identifier: 19.2.2.8.3.4.4.1
Parent bin: Protein homeostasis > ubiquitin-proteasome system > ubiquitin-fold protein conjugation > Cullin-based ubiquitylation complexes > CUL4-DDB1 E3 ubiquitin ligase complexes > substrate adaptor activities > COP1-SPA substrate adaptor subcomplex
